Haecon_GEMv03_fromWorm (haecon-GEM): Drug metabolism (part 1 of 4)
Organism: Haemonchus contortus
556 reactions and 30 genes.

1. uptake of 1-OH-midazolam-glucuronide into hepatocytes (MAR12336)
   1'-OH-midazolam-glucuronide [extracellular] <=> 1'-OH-midazolam-glucuronide [cytosol]
   Evidence: PMID 17498391

2. 1HMDGLUCitr (MAR12883)
   1'-OH-midazolam-glucuronide [endoplasmic reticulum] <=> 1'-OH-midazolam-glucuronide [cytosol]

3. beta oxidation of 3-S-hydroxy-pravastatin-CoA to tatranor-CoA derivative in hepatocytes, mitochondria (MAR12371), EC 1.3.99.-, 4.2.1.17, 1.1.1.211, 2.3.1.16
   2 CoA + 2 FAD + 2 H2O + 2 NAD+ + 3'-S-hydroxy-pravastatin-CoA => 2 acetyl-CoA + 2 FADH2 + 2 H+ + 2 NADH + O2 + 3'-S-hydroxy-pravastatin-tetranor-CoA  (mitochondria)
   Genes: V3C99_002456 or V3C99_005832 or V3C99_013637
   Evidence: PMID 1680649

4. 3HPVSTETCOAitm (MAR12897)
   3'-S-hydroxy-pravastatin-tetranor-CoA [mitochondria] <=> 3'-S-hydroxy-pravastatin-tetranor-CoA [cytosol]

5. 3HPVSTETCOAitx (MAR12898)
   3'-S-hydroxy-pravastatin-tetranor-CoA [peroxisome] <=> 3'-S-hydroxy-pravastatin-tetranor-CoA [cytosol]

6. 3HPVSTEThc (MAR12992)
   H2O + 3'-S-hydroxy-pravastatin-tetranor-CoA => CoA + H+ + 3'-S-hydroxy-pravastatin-tetranor  (cytosol)

7. efflux of 3-S-hydroxy-pravastatin-tetranor into bile (MAR12373)
   ATP [cytosol] + H2O [cytosol] + 3'-S-hydroxy-pravastatin-tetranor [cytosol] => ADP [cytosol] + H+ [cytosol] + Pi [cytosol] + 3'-S-hydroxy-pravastatin-tetranor [extracellular]
   Genes: V3C99_002790 or V3C99_008223 or V3C99_008229 or V3C99_008672 or V3C99_008675 or V3C99_010198 or V3C99_017265
   Evidence: PMID 16714062, 17177112

8. exit of 3-S-hydroxy-pravastatin-tetranor into hepatic vein (MAR12374)
   3'-S-hydroxy-pravastatin-tetranor [cytosol] <=> 3'-S-hydroxy-pravastatin-tetranor [extracellular]
   Evidence: PMID 1680649, 11192473, 9804052, 16714062, 18563955

9. formation of 3-methoxy-acetaminophen in hepatocytes (MAR12386)
   SAM + 3-hydroxy-acetaminophen => H+ + SAH + 3-methoxy-acetaminophen  (cytosol)
   Evidence: PMID 6705983, 3936286, 12418493

10. sulphation of 3-methoxy-acetaminophen in hepatocytes (MAR12836)
   PAPS + SAH + 3-methoxy-acetaminophen => PAP + SAM + sulphate-conjugate-3-methoxy-acetaminophen  (cytosol)
   Evidence: PMID 1026559, 11215692

11. PAPitr (MAR13006)
   PAP [endoplasmic reticulum] <=> PAP [cytosol]

12. efflux of sulphate-conjugate-3-methoxy-acetaminophen into hepatic vein (MAR12837)
   ATP [cytosol] + H2O [cytosol] + sulphate-conjugate-3-methoxy-acetaminophen [cytosol] => ADP [cytosol] + H+ [cytosol] + Pi [cytosol] + sulphate-conjugate-3-methoxy-acetaminophen [extracellular]
   Evidence: PMID 1026559, 11215692

13. 3MEACMPitr (MAR12901)
   3-methoxy-acetaminophen [cytosol] <=> 3-methoxy-acetaminophen [endoplasmic reticulum]

14. glucuronidation of 3-methoxy-acetaminophen in hepatocytes (MAR12728), EC 2.4.1.17
   SAH + UDP-glucuronate + 3-methoxy-acetaminophen => SAM + UDP + glucuronide-conjugate of 3-methoxy-acetaminophen  (endoplasmic reticulum)
   Genes: V3C99_007540
   Evidence: PMID 1026559, 11215692

15. GLC3MEACPitr (MAR12952)
   glucuronide-conjugate of 3-methoxy-acetaminophen [cytosol] <=> glucuronide-conjugate of 3-methoxy-acetaminophen [endoplasmic reticulum]

16. efflux of 3-OH-acetaminophen into hepatic vein (MAR12388)
   ATP [cytosol] + H2O [cytosol] + 3-hydroxy-acetaminophen [cytosol] => ADP [cytosol] + H+ [cytosol] + Pi [cytosol] + 3-hydroxy-acetaminophen [extracellular]
   Evidence: PMID 1026559, 11215692

17. oxidation of 3-alpha-iso-pravastatin to 5,6-epoxy-3-alpha-iso-pravastatin in hepatocytes (MAR12409), EC 1.14.13.-
   H+ + NADPH + O2 + 3-alpha-iso-pravastatin => H2O + NADP+ + 5,6-epoxy-3-alpha-iso-pravastatin  (endoplasmic reticulum)
   Genes: V3C99_014759 or V3C99_014761
   Evidence: PMID 9929499, 1680649, 9804052, 11192474

18. 56EPPVSitr (MAR12909)
   5,6-epoxy-3-alpha-iso-pravastatin [endoplasmic reticulum] <=> 5,6-epoxy-3-alpha-iso-pravastatin [cytosol]

19. efflux of 5,6-epoxy-3-alpha-iso-pravastatin into bile (MAR12410)
   ATP [cytosol] + H2O [cytosol] + 5,6-epoxy-3-alpha-iso-pravastatin [cytosol] => ADP [cytosol] + H+ [cytosol] + Pi [cytosol] + 5,6-epoxy-3-alpha-iso-pravastatin [extracellular]
   Genes: V3C99_002790 or V3C99_008223 or V3C99_008229 or V3C99_008672 or V3C99_008675 or V3C99_010198 or V3C99_017265
   Evidence: PMID 16714062, 17177112

20. exit of 5,6-epoxy-3-alpha-iso-pravastatin into hepatic vein (MAR12411)
   5,6-epoxy-3-alpha-iso-pravastatin [cytosol] <=> 5,6-epoxy-3-alpha-iso-pravastatin [extracellular]
   Evidence: PMID 1680649, 11192473, 9804052, 16714062, 18563955

21. exit of 5-hydroxy-fluvastatin-glucuronide into hepatic vein for excretion in urine (MAR12413)
   5-hydroxy-fluvastatin-glucuronide [cytosol] <=> 5-hydroxy-fluvastatin-glucuronide [extracellular]
   Evidence: PMID 8104114, 11368292

22. conversion of 6-beta-carboxy simvastatin lactone to acid form (MAR12425), EC 3.1.1.2
   H2O + 6'-beta-carboxy-simvastatin-lactone form => H+ + 6'-beta-carboxy-simvastatin-acid form  (cytosol)
   Genes: V3C99_006366
   Evidence: PMID 1976071, 9321523

23. efflux of 6-beta-carboxy-simvastatin-acid form into bile (MAR12426)
   ATP [cytosol] + H2O [cytosol] + 6'-beta-carboxy-simvastatin-acid form [cytosol] => ADP [cytosol] + H+ [cytosol] + Pi [cytosol] + 6'-beta-carboxy-simvastatin-acid form [extracellular]
   Evidence: PMID 19482594, 16321621, 15497697
   Note: ISBN:9780071769396

24. uptake of 6-beta-hydroxy-lovastatin by hepatocytes (MAR12433)
   6'-beta-hydroxy-lovastatin lactone form [extracellular] <=> 6'-beta-hydroxy-lovastatin lactone form [cytosol]
   Evidence: PMID 16714062, 19785645

25. conversion of lactone form of 6-beta-hydroxy-lovastatin to acid form (MAR12432), EC 3.1.1.2
   H2O + 6'-beta-hydroxy-lovastatin lactone form => H+ + 6'-beta-hydroxy-lovastatin-acid form  (cytosol)
   Genes: V3C99_006366
   Evidence: PMID 7905377

26. acid catalyzed rearrangement of 6-beta-hydroxy-lovastatin-acid form (MAR12753)
   6'-beta-hydroxy-lovastatin-acid form => 3'-hydroxy-iso-delta-4',5'-hydroxy acid form of lovastatin  (cytosol)
   Evidence: PMID 7905377

27. release of 3-hydroxy-iso-delta-4,5-hydroxy acid form of lovastatin into bile (MAR12754)
   ATP [cytosol] + H2O [cytosol] + 3'-hydroxy-iso-delta-4',5'-hydroxy acid form of lovastatin [cytosol] => ADP [cytosol] + H+ [cytosol] + Pi [cytosol] + 3'-hydroxy-iso-delta-4',5'-hydroxy acid form of lovastatin [extracellular]
   Genes: V3C99_006669 or V3C99_010198

28. 6HLVSTACIDitr (MAR12916)
   6'-beta-hydroxy-lovastatin-acid form [endoplasmic reticulum] <=> 6'-beta-hydroxy-lovastatin-acid form [cytosol]

29. 6HLVSTitr (MAR12915)
   6'-beta-hydroxy-lovastatin lactone form [endoplasmic reticulum] <=> 6'-beta-hydroxy-lovastatin lactone form [cytosol]

30. conversion of 6-beta-hydroxy-methyl simvastatin lactone to acid form (MAR12434), EC 3.1.1.2
   H2O + 6'-beta-hydroxy-methyl-simvastatin-lactone form => H+ + 6'-beta-hydroxy-methyl-simvastatin-acid form  (cytosol)
   Genes: V3C99_006366
   Evidence: PMID 1976071, 9321523

31. efflux of 6-beta-hydroxy-methyl-simvastatin-acid into bile (MAR12435)
   ATP [cytosol] + H2O [cytosol] + 6'-beta-hydroxy-methyl-simvastatin-acid form [cytosol] => ADP [cytosol] + H+ [cytosol] + Pi [cytosol] + 6'-beta-hydroxy-methyl-simvastatin-acid form [extracellular]
   Evidence: PMID 19482594, 16321621, 15497697
   Note: ISBN:9780071769396

32. uptake of 6-exomethylene-lovastatin by hepatocytes (MAR12442)
   6'-exomethylene-lovastatin lactone form [extracellular] <=> 6'-exomethylene-lovastatin lactone form [cytosol]
   Evidence: PMID 16714062, 19785645

33. conversion of lactone form of 6-exomethylene-lovastatin to acid form (MAR12440), EC 3.1.1.2
   H2O + 6'-exomethylene-lovastatin lactone form => H+ + 6'-exomethylene-lovastatin-acid form  (cytosol)
   Genes: V3C99_006366
   Evidence: PMID 9929499, 15772423, 1929403

34. release of 6-exomethylene-lovastatin-acid form into bile (MAR12441)
   ATP [cytosol] + H2O [cytosol] + 6'-exomethylene-lovastatin-acid form [cytosol] => ADP [cytosol] + H+ [cytosol] + Pi [cytosol] + 6'-exomethylene-lovastatin-acid form [extracellular]
   Genes: V3C99_006669 or V3C99_010198

35. 6MELVACIDitr (MAR12919)
   6'-exomethylene-lovastatin-acid form [endoplasmic reticulum] <=> 6'-exomethylene-lovastatin-acid form [cytosol]

36. 6MELVSTitr (MAR12920)
   6'-exomethylene-lovastatin lactone form [endoplasmic reticulum] <=> 6'-exomethylene-lovastatin lactone form [cytosol]

37. exit of 6-hydroxy-fluvastatin-glucuronide into hepatic vein for excretion in urine (MAR12445)
   6-hydroxy-fluvastatin-glucuronide [cytosol] <=> 6-hydroxy-fluvastatin-glucuronide [extracellular]
   Evidence: PMID 8104114, 11368292

38. efflux of 6-hydroxy-fluvastatin into bile for excretion into faeces (MAR12447)
   ATP [cytosol] + H2O [cytosol] + 6-hydroxy-fluvastatin [cytosol] => ADP [cytosol] + H+ [cytosol] + Pi [cytosol] + 6-hydroxy-fluvastatin [extracellular]
   Evidence: PMID 16046661, 16026004, 11368292
   Note: ISBN:9780071769396

39. oxidation of 3-alpha-iso-pravastatin to 7-hydroxy-3-alpha-iso-pravastatin in hepatocytes (MAR12457), EC 1.14.13.-
   H+ + NADPH + O2 + 3-alpha-iso-pravastatin => H2O + NADP+ + 7-hydroxy-3-alpha-iso-pravastatin  (endoplasmic reticulum)
   Genes: V3C99_014759 or V3C99_014761
   Evidence: PMID 9929499, 1680649, 9804052, 11192474

40. 7HPVSitr (MAR12925)
   7-hydroxy-3-alpha-iso-pravastatin [endoplasmic reticulum] <=> 7-hydroxy-3-alpha-iso-pravastatin [cytosol]

41. efflux of 7-hydroxy-3-alpha-iso-pravastatin into bile (MAR12458)
   ATP [cytosol] + H2O [cytosol] + 7-hydroxy-3-alpha-iso-pravastatin [cytosol] => ADP [cytosol] + H+ [cytosol] + Pi [cytosol] + 7-hydroxy-3-alpha-iso-pravastatin [extracellular]
   Genes: V3C99_002790 or V3C99_008223 or V3C99_008229 or V3C99_008672 or V3C99_008675 or V3C99_010198 or V3C99_017265
   Evidence: PMID 16714062, 17177112

42. exit of 7-hydroxy-3-alpha-iso-pravastatin into hepatic vein (MAR12459)
   7-hydroxy-3-alpha-iso-pravastatin [cytosol] <=> 7-hydroxy-3-alpha-iso-pravastatin [extracellular]
   Evidence: PMID 1680649, 11192473, 9804052, 16714062, 18563955

43. uptake of allopurinol by the enterocytes (MAR12460)
   H+ [extracellular] + allopurinol [extracellular] => H+ [cytosol] + allopurinol [cytosol]
   Genes: V3C99_013328
   Evidence: PMID 17655371

44. oxidation of allopurinol to oxypurinol in hepatocytes (MAR12472), EC 1.17.3.2, 1.2.3.1
   H2O + O2 + allopurinol => H2O2 + oxypurinol  (cytosol)
   Genes: V3C99_007776
   Evidence: PMID 17655371

45. conjugation of oxypurinol to oxypurinol-1-riboside (MAR12802)
   oxypurinol + udp-ribose => H+ + UDP + oxypurinol-1-riboside  (cytosol)
   Evidence: PMID 17655371
   Note: ISBN:9780748760114

46. release of oxypurinol-1-riboside into hepatic vein (MAR12804)
   oxypurinol-1-riboside [cytosol] <=> oxypurinol-1-riboside [extracellular]
   Evidence: PMID 17655371

47. conjugation of oxypurinol to oxypurinol-7-riboside (MAR12803)
   oxypurinol + udp-ribose => H+ + UDP + oxypurinol-7-riboside  (cytosol)
   Evidence: PMID 17655371
   Note: ISBN:9780748760114

48. release of oxypurinol-7-riboside into hepatic vein (MAR12805)
   oxypurinol-7-riboside [cytosol] <=> oxypurinol-7-riboside [extracellular]
   Evidence: PMID 17655371

49. uptake of oxypurinol by hepatocytes (MAR12806)
   oxypurinol [extracellular] <=> oxypurinol [cytosol]
   Genes: V3C99_016859
   Evidence: PMID 17655371

50. release of oxypurinol into portal blood (MAR12807)
   H+ [cytosol] + oxypurinol [cytosol] <=> H+ [extracellular] + oxypurinol [extracellular]
   Evidence: PMID 17655371

51. uptake of allopurinol by the hepatocytes (MAR12473)
   allopurinol [extracellular] <=> allopurinol [cytosol]
   Genes: V3C99_016859
   Evidence: PMID 17655371

52. uptake of allopurinol by the enterocytes (MAR12471)
   Na+ [extracellular] + allopurinol [extracellular] => Na+ [cytosol] + allopurinol [cytosol]
   Genes: V3C99_013328
   Evidence: PMID 14625347, 17722647

53. efflux of AM1Ac-cyclosporine into hepatic vein (MAR12480)
   AM1Ac (cyclosporine) [cytosol] <=> AM1Ac (cyclosporine) [extracellular]
   Evidence: PMID 1788988, 8361996, 8595701, 3276417
   Note: https://link.springer.com/chapter/10.1007/978-1-4419-0840-7_2

54. efflux of AM1c-glucuronide into bile (MAR12496)
   ATP [cytosol] + H2O [cytosol] + AM1c-glucuronide (cyclosporine) [cytosol] => ADP [cytosol] + H+ [cytosol] + Pi [cytosol] + AM1c-glucuronide (cyclosporine) [extracellular]
   Evidence: PMID 8361996, 8595701, 3276417, 1788988
   Note: https://link.springer.com/chapter/10.1007/978-1-4419-0840-7_2

55. release of S-carboxy ibuprofen glucuronide into hepatic vein (MAR12526)
   S-carboxy ibuprofen glucuronide [cytosol] <=> S-carboxy ibuprofen glucuronide [extracellular]
   Evidence: PMID 9515184

56. de-lactonization of cerivastatin-M31 to cerivastatin-M23 in hepatocytes (MAR12561)
   H+ + H2O + SAH + cerivastatin-M31 => SAM + cerivastatin-M23  (cytosol)
   Evidence: PMID 9172950, 11950779, 15801541

57. efflux of cerivastatin-M23 into bile (MAR12545)
   ATP [cytosol] + H2O [cytosol] + cerivastatin-M23 [cytosol] => ADP [cytosol] + H+ [cytosol] + Pi [cytosol] + cerivastatin-M23 [extracellular]
   Genes: V3C99_002790 or V3C99_008223 or V3C99_008229 or V3C99_008672 or V3C99_008675
   Note: https://link.springer.com/chapter/10.1007/978-1-4419-0840-7_2

58. exit of cerivastatin-M23 into hepatic vein (MAR12546)
   cerivastatin-M23 [cytosol] <=> cerivastatin-M23 [extracellular]
   Evidence: PMID 10976657

59. exit of deoxy-fluvastatin-dinor into hepatic vein for excretion in urine (MAR12563)
   deoxy-fluvastatin-dinor [cytosol] <=> deoxy-fluvastatin-dinor [extracellular]
   Evidence: PMID 8104114, 11368292

60. efflux of N-desisopropyl-fluvastatin into bile for excretion into faeces (MAR12565)
   ATP [cytosol] + H2O [cytosol] + N-desisopropyl-fluvastatin [cytosol] => ADP [cytosol] + H+ [cytosol] + Pi [cytosol] + N-desisopropyl-fluvastatin [extracellular]
   Evidence: PMID 16046661, 16026004, 11368292
   Note: ISBN:9780071769396

61. efflux of 31-O-Desmethyl,19-Hydroxy,37, 39-Epoxy-tacrolimus into bile (MAR12573)
   ATP [cytosol] + H2O [cytosol] + 31-O-Desmethyl,19-Hydroxy,37, 39-Epoxy-tacrolimus [cytosol] => ADP [cytosol] + H+ [cytosol] + Pi [cytosol] + 31-O-Desmethyl,19-Hydroxy,37, 39-Epoxy-tacrolimus [extracellular]
   Evidence: PMID 10348790, 17965516, 12190331, 7534100

62. exit of 31-O-Desmethyl,19-Hydroxy,37, 39-Epoxy-tacrolimus into hepatic vein (MAR12574)
   31-O-Desmethyl,19-Hydroxy,37, 39-Epoxy-tacrolimus [cytosol] => 31-O-Desmethyl,19-Hydroxy,37, 39-Epoxy-tacrolimus [extracellular]
   Evidence: PMID 10348790, 17965516, 12190331, 7534100

63. exit of des-isopropyl-dihydro-fluvastatin-tetranor-glucuronide into hepatic vein for excretion in urine (MAR12722)
   des-isopropyl-dihydro-fluvastatin-tetranor-glucuronide [cytosol] <=> des-isopropyl-dihydro-fluvastatin-tetranor-glucuronide [extracellular]
   Evidence: PMID 8104114, 11368292

64. exit of des-isopropyl-dihydro-fluvastatin-tetranor into hepatic vein for excretion in urine (MAR12723)
   des-isopropyl-dihydro-fluvastatin-tetranor [cytosol] <=> des-isopropyl-dihydro-fluvastatin-tetranor [extracellular]
   Evidence: PMID 8104114, 11368292

65. efflux of fluvastatin into bile for excretion into faeces (MAR12725)
   ATP [cytosol] + H2O [cytosol] + fluvastatin [cytosol] => ADP [cytosol] + H+ [cytosol] + Pi [cytosol] + fluvastatin [extracellular]
   Evidence: PMID 16046661, 16026004, 11368292
   Note: ISBN:9780071769396

66. efflux of fluvastatin from enterocytes into portal blood (MAR12726)
   fluvastatin [cytosol] <=> fluvastatin [extracellular]
   Evidence: PMID 11368292

67. efflux of glucuronide-conjugate of 3-methoxy-acetaminophen into hepatic vein (MAR12729)
   ATP [cytosol] + H2O [cytosol] + glucuronide-conjugate of 3-methoxy-acetaminophen [cytosol] => ADP [cytosol] + H+ [cytosol] + Pi [cytosol] + glucuronide-conjugate of 3-methoxy-acetaminophen [extracellular]
   Evidence: PMID 1026559, 11215692

68. efflux of glucuronide-thiomethyl-acetaminophen conjugate into hepatic vein (MAR12733)
   ATP [cytosol] + H2O [cytosol] + glucuronide-thiomethyl-acetaminophen conjugate [cytosol] => ADP [cytosol] + H+ [cytosol] + Pi [cytosol] + glucuronide-thiomethyl-acetaminophen conjugate [extracellular]
   Evidence: PMID 1026559, 11215692

69. uptake of ibuprofen-R into hepatocytes (MAR12742)
   urate [cytosol] + ibuprofen-R [extracellular] <=> urate [extracellular] + ibuprofen-R [cytosol]
   Evidence: PMID 9918568, 21389119, 10462545, 18309312, 12883891

70. uptake of ibuprofen-S into hepatocytes (MAR12751)
   urate [cytosol] + ibuprofen-S [extracellular] <=> urate [extracellular] + ibuprofen-S [cytosol]
   Evidence: PMID 9918568, 21389119, 10462545, 18309312, 12883891

71. biliary excretion of ibuprofen from hepatocytes (MAR12750)
   ATP [cytosol] + H2O [cytosol] + ibuprofen-S [cytosol] => ADP [cytosol] + H+ [cytosol] + Pi [cytosol] + ibuprofen-S [extracellular]
   Evidence: PMID 20032540

72. passive diffusion of ibuprofen_S (MAR12752)
   ibuprofen-S [extracellular] <=> ibuprofen-S [cytosol]
   Evidence: PMID 20726987

73. IBUP_Sitr (MAR12956)
   ibuprofen-S [cytosol] <=> ibuprofen-S [endoplasmic reticulum]

74. glucuronidation of ibuprofen in hepatocytes (MAR12736), EC 2.4.1.17
   UDP-glucuronate + ibuprofen-S => UDP + ibuprofen acyl glucuronide  (endoplasmic reticulum)
   Genes: V3C99_007540
   Evidence: PMID 21862693, 11154740, 10836148, 20926620

75. IBUPGLUCitr (MAR12957)
   ibuprofen acyl glucuronide [endoplasmic reticulum] <=> ibuprofen acyl glucuronide [cytosol]

76. uptake of ibuprofen acyl glucuronide into hepatocytes (MAR12734)
   ibuprofen acyl glucuronide [extracellular] <=> ibuprofen acyl glucuronide [cytosol]

77. release of iboprofen acyl glucuronides into the portal blood (MAR12735)
   ATP [cytosol] + H2O [cytosol] + ibuprofen acyl glucuronide [cytosol] => ADP [cytosol] + H+ [cytosol] + Pi [cytosol] + ibuprofen acyl glucuronide [extracellular]
   Evidence: PMID 19889793

78. oxidation of S-ibuprofen to 1-hydroxy ibuprofen (MAR12746), EC 1.14.13.-
   H+ + NADPH + O2 + ibuprofen-S => H2O + NADP+ + 1-hydroxy S-ibuprofen  (endoplasmic reticulum)
   Genes: V3C99_015041 or V3C99_015153
   Evidence: PMID 12296989

79. glucuronidation of 1-hydroxy ibuprofen (MAR12333), EC 2.4.1.17
   UDP-glucuronate + 1-hydroxy S-ibuprofen => UDP + 1-hydroxy S-ibuprofen-glucuronide  (endoplasmic reticulum)
   Genes: V3C99_007540
   Evidence: PMID 9515184

80. 1HIBUPGLUitr (MAR12882)
   1-hydroxy S-ibuprofen-glucuronide [endoplasmic reticulum] <=> 1-hydroxy S-ibuprofen-glucuronide [cytosol]

81. release of 1-hydroxy S-ibuprofen-glucuronide into hepatic vein (MAR12332)
   1-hydroxy S-ibuprofen-glucuronide [cytosol] <=> 1-hydroxy S-ibuprofen-glucuronide [extracellular]
   Evidence: PMID 9515184

82. 1HIBUP_Sitr (MAR12881)
   1-hydroxy S-ibuprofen [endoplasmic reticulum] <=> 1-hydroxy S-ibuprofen [cytosol]

83. release of 1-hydroxy-ibuprofen into hepatic vein (MAR12334)
   1-hydroxy S-ibuprofen [cytosol] <=> 1-hydroxy S-ibuprofen [extracellular]
   Evidence: PMID 9515184

84. oxidation of S-ibuprofen to 2-hydroxy-ibuprofen in heaptocytes (MAR12747), EC 1.14.13.-, 1.14.14.1
   H+ + NADPH + O2 + ibuprofen-S => H2O + NADP+ + 2-hydroxy-S-ibuprofen  (endoplasmic reticulum)
   Genes: V3C99_014759 or V3C99_014761 or V3C99_015041 or V3C99_015153
   Evidence: PMID 9296349, 12296989, 18787056

85. glucuronidation of S-2-hydroxy ibuprofen (MAR12355), EC 2.4.1.17
   UDP-glucuronate + 2-hydroxy-S-ibuprofen => UDP + 2-hydroxy S-ibuprofen-glucuronide  (endoplasmic reticulum)
   Genes: V3C99_007540
   Evidence: PMID 9515184

86. 2HIBUPGLUC_Sitr (MAR12888)
   2-hydroxy S-ibuprofen-glucuronide [endoplasmic reticulum] <=> 2-hydroxy S-ibuprofen-glucuronide [cytosol]

87. release of 2-hydroxy S-ibuprofen-glucuronide into hepatic vein (MAR12353)
   2-hydroxy S-ibuprofen-glucuronide [cytosol] <=> 2-hydroxy S-ibuprofen-glucuronide [extracellular]
   Evidence: PMID 9515184

88. 2HIBUP_Sitr (MAR12887)
   2-hydroxy-S-ibuprofen [endoplasmic reticulum] <=> 2-hydroxy-S-ibuprofen [cytosol]

89. release of S-2-hydroxy-ibuprofen into hepatic vein (MAR12356)
   2-hydroxy-S-ibuprofen [cytosol] <=> 2-hydroxy-S-ibuprofen [extracellular]
   Evidence: PMID 9515184

90. oxidation of S-ibuprofen to 3-hydroxy-ibuprofen in heaptocytes (MAR12748), EC 1.14.13.-, 1.14.14.1
   H+ + NADPH + O2 + ibuprofen-S => H2O + NADP+ + 3-hydroxy S-ibuprofen  (endoplasmic reticulum)
   Genes: V3C99_014759 or V3C99_014761 or V3C99_015041 or V3C99_015153
   Evidence: PMID 9296349, 18787056

91. glucuronidation of S-3-hydroxy ibuprofen (MAR12367), EC 2.4.1.17
   UDP-glucuronate + 3-hydroxy S-ibuprofen => UDP + 3-hydroxy S-ibuprofen-glucuronide  (endoplasmic reticulum)
   Genes: V3C99_007540
   Evidence: PMID 9515184

92. 3HIBUPGLUC_Sitr (MAR12892)
   3-hydroxy S-ibuprofen-glucuronide [endoplasmic reticulum] <=> 3-hydroxy S-ibuprofen-glucuronide [cytosol]

93. release of 3-hydroxy S-ibuprofen-glucuronide into hepatic vein (MAR12365)
   3-hydroxy S-ibuprofen-glucuronide [cytosol] <=> 3-hydroxy S-ibuprofen-glucuronide [extracellular]
   Evidence: PMID 9515184

94. 3HIBUP_Sitr (MAR13022)
   3-hydroxy S-ibuprofen [endoplasmic reticulum] <=> 3-hydroxy S-ibuprofen [cytosol]

95. release of S-3-hydroxy-ibuprofen into hepatic vein (MAR12368)
   3-hydroxy S-ibuprofen [cytosol] <=> 3-hydroxy S-ibuprofen [extracellular]
   Evidence: PMID 9515184

96. oxidation of S-3-hydroxy ibuprofen to S-carboxy ibuprofen (MAR12749), EC 1.14.13.-
   O2 + 3-hydroxy S-ibuprofen => H+ + H2O + S-carboxy ibuprofen  (cytosol)
   Genes: V3C99_015041 or V3C99_015153
   Evidence: PMID 9515184, 12296989, 9296349

97. release of S-carboxy ibuprofen into hepatic vein (MAR12529)
   S-carboxy ibuprofen [cytosol] <=> S-carboxy ibuprofen [extracellular]
   Evidence: PMID 9515184

98. CARIBUP_Sitr (MAR12936)
   S-carboxy ibuprofen [cytosol] <=> S-carboxy ibuprofen [endoplasmic reticulum]

99. glucuronidation of S-carboxy ibuprofen (MAR12528), EC 2.4.1.17
   UDP-glucuronate + S-carboxy ibuprofen => UDP + S-carboxy ibuprofen glucuronide  (endoplasmic reticulum)
   Genes: V3C99_007540
   Evidence: PMID 9515184

100. CARIBUPGLU_Sitr (MAR12937)
   S-carboxy ibuprofen glucuronide [cytosol] <=> S-carboxy ibuprofen glucuronide [endoplasmic reticulum]

101. thioesterification of ibuprofen_R in hepatocytes (MAR12737), EC 6.2.1.3
   ATP + CoA + ibuprofen-R => AMP + PPi + ibuprofen-CoA-R form  (cytosol)
   Genes: V3C99_008910
   Evidence: PMID 10725307, 1859831, 8381432, 18988084

102. chiral conversion of R to S form of iburpofen in hepatocytes (MAR12741), EC 5.1.99.4
   ibuprofen-CoA-R form <=> ibuprofen-CoA-S form  (cytosol)
   Genes: V3C99_007607
   Evidence: PMID 8381432, 19949916

103. hydrolysis of ibuprofen-CoA in hepatocytes (MAR12744), EC 3.1.2.2, 3.1.2.27, 3.1.2.-
   H2O + ibuprofen-CoA-S form => CoA + H+ + ibuprofen-S  (cytosol)
   Genes: V3C99_015552
   Evidence: PMID 9299485

104. taurine conjugation of S-ibuprofen (MAR12745)
   taurine + ibuprofen-CoA-S form => CoA + H+ + taurine conjugate of S-ibuprofen  (cytosol)

105. release of taurine conjugate of S-ibuprofen into hepatic vein (MAR12853)
   taurine conjugate of S-ibuprofen [cytosol] <=> taurine conjugate of S-ibuprofen [extracellular]
   Evidence: PMID 9515184

106. passive diffusion of ibuprofen_R (MAR12743)
   ibuprofen-R [extracellular] <=> ibuprofen-R [cytosol]
   Evidence: PMID 20726987

107. IBUP_Ritr (MAR12955)
   ibuprofen-R [cytosol] <=> ibuprofen-R [endoplasmic reticulum]

108. oxidation of R-ibuprofen to 2-hydroxy-ibuprofen in heaptocytes (MAR12738), EC 1.14.13.-, 1.14.14.1
   H+ + NADPH + O2 + ibuprofen-R => H2O + NADP+ + 2-hydroxy-R-ibuprofen  (endoplasmic reticulum)
   Genes: V3C99_014759 or V3C99_014761 or V3C99_015041 or V3C99_015153
   Evidence: PMID 9296349, 18787056

109. 2HIBUP_Ritr (MAR12886)
   2-hydroxy-R-ibuprofen [endoplasmic reticulum] <=> 2-hydroxy-R-ibuprofen [cytosol]

110. release of R-2-hydroxy-ibuprofen into hepatic vein (MAR12354)
   2-hydroxy-R-ibuprofen [cytosol] <=> 2-hydroxy-R-ibuprofen [extracellular]
   Evidence: PMID 9515184

111. oxidation of R-ibuprofen to 3-hydroxy-ibuprofen in heaptocytes (MAR12739), EC 1.14.13.-, 1.14.14.1
   H+ + NADPH + O2 + ibuprofen-R => H2O + NADP+ + 3-hydroxy R-ibuprofen  (endoplasmic reticulum)
   Genes: V3C99_014759 or V3C99_014761 or V3C99_015041 or V3C99_015153
   Evidence: PMID 9296349, 18787056

112. 3HIBUP_Ritr (MAR12891)
   3-hydroxy R-ibuprofen [endoplasmic reticulum] <=> 3-hydroxy R-ibuprofen [cytosol]

113. release of R-3-hydroxy-ibuprofen into hepatic vein (MAR12366)
   3-hydroxy R-ibuprofen [cytosol] <=> 3-hydroxy R-ibuprofen [extracellular]
   Evidence: PMID 9515184

114. oxidation of R-3-hydroxy ibuprofen to R-carboxy ibuprofen (MAR12740), EC 1.14.13.-
   O2 + 3-hydroxy R-ibuprofen => H+ + H2O + R-carboxy ibuprofen  (cytosol)
   Genes: V3C99_015041 or V3C99_015153
   Evidence: PMID 9515184, 12296989, 9296349

115. release of R-carboxy ibuprofen into hepatic vein (MAR12527)
   R-carboxy ibuprofen [cytosol] <=> R-carboxy ibuprofen [extracellular]
   Evidence: PMID 9515184

116. uptake of Losartan-E3174 into hepatocytes via diffusion (MAR12755)
   Losartan-E3174/ losartan-M6 [extracellular] <=> Losartan-E3174/ losartan-M6 [cytosol]
   Evidence: PMID 16029066

117. uptake of Losartan-E3174 into hepatocytes (MAR12757)
   chloride [cytosol] + Losartan-E3174/ losartan-M6 [extracellular] <=> chloride [extracellular] + Losartan-E3174/ losartan-M6 [cytosol]
   Evidence: PMID 12024214

118. uptake of Losartan-N2-glucuronide / Losartan-M7 into hepatocytes (MAR12771)
   chloride [cytosol] + Losartan-N2-glucuronide / Losartan-M7 [extracellular] <=> chloride [extracellular] + Losartan-N2-glucuronide / Losartan-M7 [cytosol]
   Evidence: PMID 12024214

119. uptake of losartan via antiport into enterocytes (MAR12772)
   chloride [cytosol] + Losartan [extracellular] <=> chloride [extracellular] + Losartan [cytosol]
   Evidence: PMID 12024214

120. efflux of Torasemide-M1 into hepatic vein (MAR12859)
   chloride [extracellular] + Torasemide-M1 [cytosol] <=> chloride [cytosol] + Torasemide-M1 [extracellular]
   Evidence: PMID 9474471
   Note: https://link.springer.com/chapter/10.1007/978-1-4419-0840-7_2

121. efflux of Torasemide-M3 into hepatic vein (MAR12861)
   chloride [extracellular] + Torasemide-M3 [cytosol] <=> chloride [cytosol] + Torasemide-M3 [extracellular]
   Evidence: PMID 9474471
   Note: https://link.springer.com/chapter/10.1007/978-1-4419-0840-7_2

122. efflux of Torasemide-M5 into hepatic vein (MAR12863)
   chloride [extracellular] + Torasemide-M5 [cytosol] <=> chloride [cytosol] + Torasemide-M5 [extracellular]
   Evidence: PMID 9474471
   Note: https://link.springer.com/chapter/10.1007/978-1-4419-0840-7_2

123. efflux of Torasemide into hepatic vein (MAR12866)
   chloride [extracellular] + Torasemide [cytosol] <=> chloride [cytosol] + Torasemide [extracellular]
   Evidence: PMID 9474471
   Note: https://link.springer.com/chapter/10.1007/978-1-4419-0840-7_2

124. uptake of torasemide into enterocytes via antiport (MAR12865)
   HCO3- [cytosol] + Torasemide [extracellular] <=> HCO3- [extracellular] + Torasemide [cytosol]
   Note: https://link.springer.com/chapter/10.1007/978-1-4419-0840-7_2

125. uptake of torasemide into hepatocytes via OAT1 (MAR12867)
   AKG [cytosol] + Na+ [extracellular] + Torasemide [extracellular] <=> AKG [extracellular] + Na+ [cytosol] + Torasemide [cytosol]
   Genes: V3C99_016859
   Evidence: PMID 15039295, 16934049, 15592327, 10919840

126. uptake of torasemide into enterocytes via diffusion (MAR12868)
   Torasemide [extracellular] <=> Torasemide [cytosol]

127. TMDitr (MAR12986)
   Torasemide [cytosol] <=> Torasemide [endoplasmic reticulum]

128. tolyl methylhydroxylation of torasemide in hepatocytes (MAR12860), EC 1.14.13.-
   H+ + NADPH + O2 + Torasemide => H2O + NADP+ + Torasemide-M1  (endoplasmic reticulum)
   Genes: V3C99_015041 or V3C99_015153
   Evidence: PMID 7891318, 9474471, 15592327, 16969365, 19442083

129. oxidation of torasemide-M1 to M5 in hepatocytes (MAR12864), EC 1.14.13.-
   O2 + Torasemide-M1 => H+ + H2O + Torasemide-M5  (endoplasmic reticulum)
   Genes: V3C99_015041 or V3C99_015153
   Evidence: PMID 7891318, 9474471, 15592327, 16969365, 19442083

130. TMDM5itr (MAR12989)
   Torasemide-M5 [cytosol] <=> Torasemide-M5 [endoplasmic reticulum]

131. TMDM1itr (MAR12987)
   Torasemide-M1 [endoplasmic reticulum] <=> Torasemide-M1 [cytosol]

132. hydroxylation of torasemide to torasemide-M3 in hepatocytes (MAR12862)
   H+ + NADPH + O2 + Torasemide => H2O + NADP+ + Torasemide-M3  (endoplasmic reticulum)
   Evidence: PMID 7891318, 9474471, 15592327, 16969365, 19442083

133. TMDM3itr (MAR12988)
   Torasemide-M3 [cytosol] <=> Torasemide-M3 [endoplasmic reticulum]

134. efflux of losartan by P-gp from the enterocytes into lumen (MAR12760), EC 3.6.3.44
   ATP [cytosol] + H2O [cytosol] + Losartan [cytosol] => ADP [cytosol] + H+ [cytosol] + Pi [cytosol] + Losartan [extracellular]
   Genes: V3C99_006669 or V3C99_010198
   Evidence: PMID 20103563

135. uptake of losartan via diffusion into enterocytes (MAR12773)
   Losartan [extracellular] <=> Losartan [cytosol]
   Evidence: PMID 10725273, 18824524

136. LSTNitr (MAR12959)
   Losartan [cytosol] <=> Losartan [endoplasmic reticulum]

137. oxidation of losartan to active metabolite EXP3174 (M6) in hepatocytes (MAR12756), EC 1.14.13.-
   O2 + Losartan => H+ + H2O + Losartan-E3174/ losartan-M6  (endoplasmic reticulum)
   Genes: V3C99_014759 or V3C99_014761 or V3C99_015041 or V3C99_015153
   Evidence: PMID 16029066, 7736913, 1352222, 8529329, 7736926, 11408373

138. glucuronidation of losartan-M6 to losartan-M4 in hepatocytes (MAR12765)
   UDP-glucuronate + Losartan-E3174/ losartan-M6 => UDP + Losartan-M4 (glucuronide derivative)  (endoplasmic reticulum)
   Evidence: PMID 16029066, 1352222, 18378273

139. LSTNM4itr (MAR12962)
   Losartan-M4 (glucuronide derivative) [cytosol] <=> Losartan-M4 (glucuronide derivative) [endoplasmic reticulum]

140. LST4EXPitr (MAR13016)
   Losartan-E3174/ losartan-M6 [endoplasmic reticulum] <=> Losartan-E3174/ losartan-M6 [cytosol]

141. formation of losartan-N1-glucuronide in hepatocytes (MAR12758), EC 2.4.1.17
   UDP-glucuronate + Losartan => UDP + Losartan-N1-glucuronide  (endoplasmic reticulum)
   Genes: V3C99_007540
   Evidence: PMID 18378273

142. LSTN1GLUCitr (MAR12958)
   Losartan-N1-glucuronide [cytosol] <=> Losartan-N1-glucuronide [endoplasmic reticulum]

143. oxidation of losartan to Losartan-M1 in hepatocytes (MAR12761), EC 1.14.13.-
   H+ + NADPH + O2 + Losartan => H2O + NADP+ + Losartan-M1  (endoplasmic reticulum)
   Genes: V3C99_014759 or V3C99_014761 or V3C99_015041 or V3C99_015153
   Evidence: PMID 16029066, 1352222, 18378273

144. LSTNM1itr (MAR12960)
   Losartan-M1 [cytosol] <=> Losartan-M1 [endoplasmic reticulum]

145. oxidation of losartan to Losartan-M2 in hepatocytes (MAR12763), EC 1.14.13.-
   H+ + NADPH + O2 + Losartan => H2O + NADP+ + Losartan-M2  (endoplasmic reticulum)
   Genes: V3C99_014759 or V3C99_014761 or V3C99_015041 or V3C99_015153
   Evidence: PMID 16029066, 1352222, 18378273

146. LSTNM2itr (MAR12961)
   Losartan-M2 [cytosol] <=> Losartan-M2 [endoplasmic reticulum]